Pathway: Propanoate metabolism - Bombiscardovia nodaiensis
KEGG pathway bnk00640
Organism: Bombiscardovia nodaiensis (Prokaryotes > Bacteria > Actinomycetota > Bombiscardovia)
The steps and any description are KEGG's general ones. This genome's genes are matched to them by orthology.
Only part of this genome's gene assignments is listed here.
Class: Metabolism > Carbohydrate metabolism

## Reactions
  Propanoyl-CoA => (S)-Methylmalonyl-CoA. ATP + Propanoyl-CoA + HCO3- <=> ADP + Orthophosphate + (S)-Methylmalonyl-CoA (R01859, EC 6.4.1.3). Catalysed by propionyl-CoA carboxylase beta subunit: accD (KIM372_02210); acetyl-CoA/propionyl-CoA/long-chain acyl-CoA carboxylase, biotin carboxylase, biotin carboxyl carrier protein: accC (KIM372_02200).
  Propanoyl phosphate <=> Propanoyl-CoA. Propanoyl-CoA + Orthophosphate <=> Propanoyl phosphate + CoA (R00921, EC 2.3.1.8). Catalysed by phosphate acetyltransferase: pta (KIM372_08310).
  2-Oxobutanoate <=> Propanoyl-CoA. 2-Oxobutanoate + CoA <=> Propanoyl-CoA + Formate (R06987, EC 2.3.1.54). Catalysed by formate C-acetyltransferase: pfl (KIM372_10330).
  Enzyme N6-(dihydrolipoyl)lysine => Enzyme N6-(lipoyl)lysine. Enzyme N6-(dihydrolipoyl)lysine + NAD+ <=> Enzyme N6-(lipoyl)lysine + NADH + H+ (R07618, EC 1.8.1.4). Catalysed by dihydrolipoyl dehydrogenase: pdhD (KIM372_07080).
  Propanoate <=> Propanoyl phosphate. ATP + Propanoate <=> ADP + Propanoyl phosphate (R01353, EC 2.7.2.1). Catalysed by acetate kinase: ack (KIM372_08300).
  Acetyl-CoA => Malonyl-CoA. ATP + Acetyl-CoA + HCO3- <=> ADP + Orthophosphate + Malonyl-CoA (R00742, EC 6.4.1.2). Catalysed by acetyl-CoA/propionyl-CoA/long-chain acyl-CoA carboxylase, biotin carboxylase, biotin carboxyl carrier protein: accC.
  2-Hydroxybutanoic acid <=> 2-Oxobutanoate. 2-Hydroxybutanoic acid + NAD+ <=> 2-Oxobutanoate + NADH + H+ (R01000, EC 1.1.1.27). Catalysed by L-lactate dehydrogenase: ldh (KIM372_11920).
